L-lysine degradation via saccharopine pathway in Colletotrichum fructicola Nara gc5

Class: Amino-acid degradation. Proteins placed by automatic annotation (unreviewed entries).

Other members. Genes: CGGC5_v013134 (L2F9V3), CGGC5_v001237 (A0A7J6JK11)
